L-lysine biosynthesis via AAA pathway in Athelia psychrophila

Class: Amino-acid biosynthesis. Proteins placed by automatic annotation (unreviewed entries).

Sub-pathway: L-alpha-aminoadipate from 2-oxoglutarate
Step 1 of 5: homocitrate synthase (EC 2.3.3.14). Genes: FIBSPDRAFT_775952 (A0A166UMX9)
  acetyl-CoA + 2-oxoglutarate + H2O = (2R)-homocitrate + CoA + H(+) [RHEA:12929]
Step 3 of 5: homoaconitate hydratase (EC 4.2.1.36). Genes: FIBSPDRAFT_853637 (A0A166QR73)
  (2R,3S)-homoisocitrate = cis-homoaconitate + H2O [RHEA:15485]

Sub-pathway: L-lysine from L-alpha-aminoadipate (fungal route)
Step 1 of 3: L-aminoadipate-semialdehyde dehydrogenase (EC 1.2.1.31); L-2-aminoadipate reductase (EC 1.2.1.95). Genes: FIBSPDRAFT_918369 (A0A166P5G6)
  (S)-2-amino-6-oxohexanoate + NADP(+) + H2O = L-2-aminoadipate + NADPH + 2 H(+) [RHEA:12304]
  (S)-2-amino-6-oxohexanoate + AMP + diphosphate + NADP(+) = L-2-aminoadipate + NADPH + ATP + H(+) [RHEA:46936]
  (S)-2-amino-6-oxohexanoate + NAD(+) + H2O = L-2-aminoadipate + NADH + 2 H(+) [RHEA:12308]
Step 1 of 3: L-2-aminoadipate reductase (EC 1.2.1.95); L-aminoadipate-semialdehyde dehydrogenase (EC 1.2.1.31). Genes: FIBSPDRAFT_782980 (A0A166P5N9)
  (S)-2-amino-6-oxohexanoate + AMP + diphosphate + NADP(+) = L-2-aminoadipate + NADPH + ATP + H(+) [RHEA:46936]
  (S)-2-amino-6-oxohexanoate + NAD(+) + H2O = L-2-aminoadipate + NADH + 2 H(+) [RHEA:12308]
  (S)-2-amino-6-oxohexanoate + NADP(+) + H2O = L-2-aminoadipate + NADPH + 2 H(+) [RHEA:12304]
Step 3 of 3: saccharopine dehydrogenase (NAD(+), L-lysine-forming) (EC 1.5.1.7). Genes: FIBSPDRAFT_723210 (A0A166V4L5)
  L-saccharopine + NAD(+) + H2O = L-lysine + 2-oxoglutarate + NADH + H(+) [RHEA:12440]
